Pathway: Other glycan degradation - Vibrio vulnificus 93U204
KEGG pathway vvl00511
Organism: Vibrio vulnificus 93U204 (Prokaryotes > Bacteria > other Gammaproteobacteria > Vibrio)
Genes are placed on KEGG's reference pathway by orthology. The organism may not use every step.
Class: Metabolism > Glycan biosynthesis and metabolism

[Genes]
VV93_v1c31610: beta-galactosidase [K01190; EC 3.2.1.23]
ebgA (VV93_v1c23600): cryptic beta-D-galactosidase subunit alpha [K12111; EC 3.2.1.23]
ebgC (VV93_v1c23610): cryptic beta-D-galactosidase subunit beta [K12112]
VV93_v1c08730: N-acetyl-beta-hexosaminidase [K12373; EC 3.2.1.52]
VV93_v1c24540: N-acetyl-beta-hexosaminidase [K12373; EC 3.2.1.52]
VV93_v1c40780: N-acetyl-beta-hexosaminidase [K12373; EC 3.2.1.52]
